MASTL
Organism: Homo sapiens
Evidence: text mining, prediction, high-throughput screens or automatic expansion of pathway diagrams; not curated as such by hand
Identifier: Q96GX5
Protein name: Serine/threonine-protein kinase greatwall

Text-mined or predicted regulation:
Transcription factors without a cited paper, each regulates transcription of MASTL: CEBPA, E2F4, FOXA1 [PAZAR, DoRothEA confidence D]; GLYR1 [ReMap, DoRothEA confidence D]
Phosphorylation at Ser90 by CDK1 [RLIMS-P; PMID 26653855]